Organism: Physcomitrium patens
Source: MapMan bin assignment (MapMan store resource 542)

Genes assigned to this bin (3):
- pp3c15_3450v3.1
- pp3c15_3440v3.1
- pp3c9_4880v3.1

MapMan bin: RNA processing > RNA homeostasis > mRNA deadenylation-dependent decay > mRNA decapping complex > scaffold component VCS
Identifier: 16.4.3.2.4
Parent bin: RNA processing > RNA homeostasis > mRNA deadenylation-dependent decay > mRNA decapping complex
